# Methane metabolism - Ilumatobacter coccineus
KEGG pathway aym00680
Organism: Ilumatobacter coccineus (Prokaryotes > Bacteria > Actinomycetota > Ilumatobacter)
Genes are placed on KEGG's reference pathway by orthology. The organism may not use every step.
Only part of this genome's gene assignments is listed here.
Class: Metabolism > Energy metabolism

Serine biosynthesis, glycerate-3P => serine (module M00020, complete in this genome)
Step 1: 3-Phospho-D-glycerate => 3-Phosphonooxypyruvate. 3-Phospho-D-glycerate + NAD+ <=> 3-Phosphonooxypyruvate + NADH + H+ (R01513, EC 1.1.1.95). Catalysed by D-3-phosphoglycerate dehydrogenase / 2-oxoglutarate reductase: serA (YM304_12700), YM304_40150.
Step 2: 3-Phosphonooxypyruvate => O-Phospho-L-serine. O-Phospho-L-serine + 2-Oxoglutarate <=> 3-Phosphonooxypyruvate + L-Glutamate (R04173, EC 2.6.1.52). Catalysed by phosphoserine aminotransferase: serC (YM304_11530).
Step 3: O-Phospho-L-serine => L-Serine. O-Phospho-L-serine + H2O <=> L-Serine + Orthophosphate (R00582, EC 3.1.3.3). Catalysed by phosphoserine / homoserine phosphotransferase: thrH (YM304_28950).

F420 biosynthesis, archaea (module M00378, partly present)
Step 1: 5-Amino-6-(1-D-ribitylamino)uracil => 5-Amino-5-(4-hydroxybenzyl)-6-(D-ribitylimino)-5,6-dihydrouracil. 5-Amino-6-(1-D-ribitylamino)uracil + L-Tyrosine + S-Adenosyl-L-methionine <=> 5-Amino-5-(4-hydroxybenzyl)-6-(D-ribitylimino)-5,6-dihydrouracil + Iminoglycine + L-Methionine + 5'-Deoxyadenosine (R12161, EC 2.5.1.147). Catalysed by FO synthase: fbiC (YM304_13120).
Step 2: 5-Amino-5-(4-hydroxybenzyl)-6-(D-ribitylimino)-5,6-dihydrouracil => 7,8-Didemethyl-8-hydroxy-5-deazariboflavin. 5-Amino-5-(4-hydroxybenzyl)-6-(D-ribitylimino)-5,6-dihydrouracil + S-Adenosyl-L-methionine <=> 7,8-Didemethyl-8-hydroxy-5-deazariboflavin + Ammonia + L-Methionine + 5'-Deoxyadenosine (R12162, EC 4.3.1.32). Catalysed by FO synthase: fbiC.
Step 3: New starting compound: (2S)-2-Phospholactate => (2S)-Lactyl-2-diphospho-5'-guanosine. Reaction R09397.
Step 4: (2S)-Lactyl-2-diphospho-5'-guanosine + 7,8-Didemethyl-8-hydroxy-5-deazariboflavin => Coenzyme F420-0. 7,8-Didemethyl-8-hydroxy-5-deazariboflavin + (2S)-Lactyl-2-diphospho-5'-guanosine <=> Coenzyme F420-0 + GMP (R09398, EC 2.7.8.28). Catalysed by LPPG:FO 2-phospho-L-lactate transferase: fbiA (YM304_28610).
Step 5: Coenzyme F420-0 => Coenzyme F420-1. Coenzyme F420-0 + GTP + L-Glutamate <=> Coenzyme F420-1 + GDP + Orthophosphate (R09399, EC 6.3.2.31). Catalysed by coenzyme F420-0:L-glutamate ligase / coenzyme F420-1:gamma-L-glutamate ligase: fbiB (YM304_28210).
Step 6: Coenzyme F420-1 => Coenzyme F420. Coenzyme F420-1 + GTP + L-Glutamate <=> Coenzyme F420 + GDP + Orthophosphate (R09400, EC 6.3.2.34). Catalysed by coenzyme F420-0:L-glutamate ligase / coenzyme F420-1:gamma-L-glutamate ligase: fbiB.

Formaldehyde assimilation, ribulose monophosphate pathway (module M00345, partly present)
Step 1: D-Ribulose 5-phosphate + Formaldehyde => D-arabino-Hex-3-ulose 6-phosphate. Reaction R05338.
Step 2: D-arabino-Hex-3-ulose 6-phosphate => D-Fructose 6-phosphate. Reaction R05339.
Step 3: D-Fructose 6-phosphate => D-Fructose 1,6-bisphosphate. ATP + D-Fructose 6-phosphate <=> ADP + D-Fructose 1,6-bisphosphate (R00756, EC 2.7.1.11). Catalysed by 6-phosphofructokinase 2: pfkB (YM304_32100); ATP-dependent phosphofructokinase / diphosphate-dependent phosphofructokinase: YM304_19230.
Step 4: D-Fructose 1,6-bisphosphate <=> D-Glyceraldehyde 3-phosphate. D-Fructose 1,6-bisphosphate <=> Glycerone phosphate + D-Glyceraldehyde 3-phosphate (R01068, EC 4.1.2.13). Catalysed by fructose-bisphosphate aldolase, class II: fba (YM304_24160); fructose-bisphosphate aldolase, class I: YM304_40140.

Further reactions
Glycine => L-Serine. 5,10-Methylenetetrahydrofolate + Glycine + H2O <=> Tetrahydrofolate + L-Serine (R00945, EC 2.1.2.1). Catalysed by glycine hydroxymethyltransferase: glyA (YM304_10550).
2-Phospho-D-glycerate <=> Phosphoenolpyruvate. 2-Phospho-D-glycerate <=> Phosphoenolpyruvate + H2O (R00658, EC 4.2.1.11). Catalysed by enolase 1/2/3: eno (YM304_33170).
Phosphoenolpyruvate => Oxaloacetate. Orthophosphate + Oxaloacetate <=> H2O + Phosphoenolpyruvate + CO2 (R00345, EC 4.1.1.31). Catalysed by phosphoenolpyruvate carboxylase: ppc (YM304_18890).
Oxaloacetate => (S)-Malate. (S)-Malate + NAD+ <=> Oxaloacetate + NADH + H+ (R00342, EC 1.1.1.37). Catalysed by malate dehydrogenase: mdh (YM304_07280).
(2R)-3-Sulfolactate => 3-Sulfopyruvate. (2R)-3-Sulfolactate + NAD+ <=> 3-Sulfopyruvate + NADH + H+ (R07136, EC 1.1.1.37). Catalysed by malate dehydrogenase: mdh.
D-Fructose 1,6-bisphosphate => D-Fructose 6-phosphate. D-Fructose 1,6-bisphosphate + H2O <=> D-Fructose 6-phosphate + Orthophosphate (R00762, EC 3.1.3.11). Catalysed by fructose-1,6-bisphosphatase II: glpX (YM304_10700).
L-Serine => 5,10-Methylenetetrahydromethanopterin. L-Serine + 5,6,7,8-Tetrahydromethanopterin <=> 5,10-Methylenetetrahydromethanopterin + Glycine + H2O (R09099, EC 2.1.2.1). Catalysed by glycine hydroxymethyltransferase: glyA.
2-Phospho-D-glycerate <=> 3-Phospho-D-glycerate (R01518, EC 5.4.2.11, 5.4.2.12). Catalysed by 2,3-bisphosphoglycerate-independent phosphoglycerate mutase: gpmI (YM304_39240); 2,3-bisphosphoglycerate-dependent phosphoglycerate mutase: YM304_16840.
Enolpyruvoyl-2-diphospho-5'-guanosine + 7,8-Didemethyl-8-hydroxy-5-deazariboflavin => Dehydro coenzyme F420-0. Enolpyruvoyl-2-diphospho-5'-guanosine + 7,8-Didemethyl-8-hydroxy-5-deazariboflavin <=> GMP + Dehydro coenzyme F420-0 (R12648, EC 2.7.8.28). Catalysed by LPPG:FO 2-phospho-L-lactate transferase: fbiA.
Methylamine => N-Methyl-L-glutamate. Methylamine + L-Glutamate <=> Ammonia + N-Methyl-L-glutamate (R01586, EC 2.1.1.21). Catalysed by methylamine---glutamate N-methyltransferase subunit C: YM304_34590.

Modules complete in this genome
Serine biosynthesis, glycerate-3P => serine (M00020)
